Organism: Phnomibacter ginsenosidimutans SB-02, genome GCF_009740285.1 (Bacteroidota); 7 of 10 orthologous groups of one pathway present.

- ThrA, Homoserine dehydrogenase (COG0460; EC 1.1.1.3): GLV81_RS03490 (WP_157476919.1, 434 aa), GLV81_RS20430 (WP_246185968.1, 364 aa)
  (1) L-homoserine + NAD(+) = L-aspartate 4-semialdehyde + NADH + H(+). (2) L-homoserine + NADP(+) = L-aspartate 4-semialdehyde + NADPH + H(+)
- MetC, Cystathionine gamma-synthase (COG0626; EC 2.5.1.48): GLV81_RS04250 (WP_157477167.1, 409 aa), GLV81_RS16295 (WP_157479809.1, 394 aa), GLV81_RS17110 (WP_157479964.1, 379 aa)
  O-succinyl-L-homoserine + L-cysteine = L,L-cystathionine + succinate + H(+)
- MET2, Homoserine O-acetyltransferase (COG2021; EC 2.3.1.31): GLV81_RS03485 (WP_157476917.1, 372 aa)
  L-homoserine + acetyl-CoA = O-acetyl-L-homoserine + CoA
- MET17, O-acetylhomoserine sulfhydrylase (COG2873; EC 2.5.1.49): GLV81_RS03480 (WP_157476915.1, 435 aa), GLV81_RS19870 (WP_246186217.1, 152 aa)
  O-acetyl-L-homoserine + methanethiol = L-methionine + acetate + H(+)
- MetH1, Methionine synthase I (cobalamin-dependent), methyltransferase domain (COG0646; EC 2.1.1.13): GLV81_RS18070 (WP_157480280.1, 338 aa)
  (6S)-5-methyl-5,6,7,8-tetrahydrofolate + L-homocysteine = (6S)-5,6,7,8-tetrahydrofolate + L-methionine
- MetH2, Methionine synthase I, cobalamin-binding domain (COG1410; EC 2.1.1.13): GLV81_RS20840 (WP_246186112.1, 485 aa), GLV81_RS20845 (WP_246186113.1, 412 aa)
  (6S)-5-methyl-5,6,7,8-tetrahydrofolate + L-homocysteine = (6S)-5,6,7,8-tetrahydrofolate + L-methionine
- MetK, S-adenosylmethionine synthetase (COG0192; EC 2.5.1.6): GLV81_RS04640 (WP_157477284.1, 417 aa)
  L-methionine + ATP + H2O = S-adenosyl-L-methionine + phosphate + diphosphate
Not found in this genome: MetA (COG1897), MetE (COG0620), MetK2 (COG1812)

Pathway or system: Methionine biosynthesis.
